Pathway: Toluene degradation - Vibrio alginolyticus
KEGG pathway vag00623
Organism: Vibrio alginolyticus (Prokaryotes > Bacteria > other Gammaproteobacteria > Vibrio)
Projected from a reference pathway through KEGG orthologs, so not all of it need apply to this organism.
Class: Metabolism > Xenobiotics biodegradation and metabolism

Reactions:
3-Chloro-2-methyldienelactone => 3-Chloro-2-methylmaleylacetate. 3-Chloro-2-methyldienelactone + H2O <=> 3-Chloro-2-methylmaleylacetate (R09220, EC 3.1.1.45). Catalysed by carboxymethylenebutenolidase: N646_4432.
2-Chloro-5-methyl-cis-dienelactone => 2-Chloro-5-methylmaleylacetate. 2-Chloro-5-methyl-cis-dienelactone + H2O <=> 2-Chloro-5-methylmaleylacetate (R09222, EC 3.1.1.45). Catalysed by carboxymethylenebutenolidase: N646_4432.
